L-leucine biosynthesis in Streptococcus pneumoniae TIGR4

Class: Amino-acid biosynthesis. Proteins placed by automatic annotation (unreviewed entries).

Sub-pathway: L-leucine from 3-methyl-2-oxobutanoate
Step 4 of 4: branched-chain-amino-acid transaminase (EC 2.6.1.42). Genes: ilvE (SP_0856, A0A0H2UPG4)
  L-valine + 2-oxoglutarate = 3-methyl-2-oxobutanoate + L-glutamate [RHEA:24813]
  L-isoleucine + 2-oxoglutarate = (S)-3-methyl-2-oxopentanoate + L-glutamate [RHEA:24801]
  L-leucine + 2-oxoglutarate = 4-methyl-2-oxopentanoate + L-glutamate [RHEA:18321]
